Myo-inositol biosynthesis in Penicillium italicum

Class: Polyol metabolism. Proteins placed by automatic annotation (unreviewed entries).

Sub-pathway: myo-inositol from D-glucose 6-phosphate
Step 1 of 2: inositol-3-phosphate synthase (EC 5.5.1.4). Genes: PITC_037200 (A0A0A2L8L3)
  D-glucose 6-phosphate = 1D-myo-inositol 3-phosphate [RHEA:10716]
Step 2 of 2: inositol-phosphate phosphatase (EC 3.1.3.25). Genes: PITC_048560 (A0A0A2KTT1), PITC_090360 (A0A0A2L9C6)
  a myo-inositol phosphate + H2O = myo-inositol + phosphate [RHEA:24056]
